Organism: Prunus avium
Source: SweetcherryCyc enzyme list, placed on PMN pathways by enzyme name (computationally predicted pathway/genome database)

Steps:
1. UDP-β-L-rhamnose + delphinidin-3-O-β-D-glucoside => delphinidin 3-rutinoside + UDP + H+ (EC 2.4.1.-)
   no enzyme is linked to this step in the database
2. delphinidin 3-rutinoside + 1-O-4-hydroxybenzoyl-β-D-glucose => delphinidin 3-O-rutinoside-7-O-glucoside + 4-hydroxybenzoate (EC 2.4.1.-)
   no enzyme is linked to this step in the database
3. delphinidin 3-O-rutinoside-7-O-glucoside + 1-O-4-hydroxybenzoyl-β-D-glucose => delphinidin 3-O-rutinoside-7-O-(6-O-(p-hydroxybenzoyl)-glucoside) + D-glucopyranose (EC 2.3.1.-)
   enzyme: delphinidin3-rutinoside 7-glucoside acyltransferase, encoded by PAV_SC0001009.1_G480.1.MK, PAV_SC0001009.1_G490.1.MK, PAV_SC0001009.1_G500.1.MK, PAV_SC0001009.1_G510.1.MK, PAV_SC0001009.1_G520.1.BR, PAV_SC0001126.1_G260.1.MK, PAV_SC0000142.1_G030.1.MK, PAV_SC0000625.1_G200.1.MK
4. delphinidin 3-O-rutinoside-7-O-(6-O-(p-hydroxybenzoyl)-glucoside) + 1-O-4-hydroxybenzoyl-β-D-glucose => delphinidin 3-O-rutinoside-7-O-(6-O-(4-O-(glucosyl)-oxybenzoyl)-glucoside) + 4-hydroxybenzoate + H+ (EC 2.4.1.-)
   no enzyme is linked to this step in the database
5. delphinidin 3-O-rutinoside-7-O-(6-O-(4-O-(glucosyl)-oxybenzoyl)-glucoside) + 1-O-4-hydroxybenzoyl-β-D-glucose => violdelphin + D-glucopyranose (EC 2.3.1.-)
   enzyme: delphinidin 3-O-rutinoside-7-O-(6-O-(4-O-(glucosyl)-oxybenzoyl)-glucoside acyltransferase, encoded by PAV_SC0001009.1_G480.1.MK, PAV_SC0001009.1_G490.1.MK, PAV_SC0001009.1_G500.1.MK, PAV_SC0001009.1_G510.1.MK, PAV_SC0001009.1_G520.1.BR, PAV_SC0001126.1_G260.1.MK, PAV_SC0000142.1_G030.1.MK, PAV_SC0000625.1_G200.1.MK

Genes (8): PAV_SC0001009.1_G480.1.MK, PAV_SC0001009.1_G490.1.MK, PAV_SC0001009.1_G500.1.MK, PAV_SC0001009.1_G510.1.MK, PAV_SC0001009.1_G520.1.BR, PAV_SC0001126.1_G260.1.MK, PAV_SC0000142.1_G030.1.MK, PAV_SC0000625.1_G200.1.MK

Pathway name: violdelphin biosynthesis

Identifier: PWY-7458
Pathway class: Anthocyanin Biosynthesis
Linked pathways: delphinidin-3-O-β-D-glucoside -> anthocyanin biosynthesis (delphinidin 3-O-glucoside)
Expected taxonomic range: Magnoliopsida
Expected taxonomic range: Magnoliopsida
References: PMID 19554240, 7763601, 17174991, 12353624, 20971893, 22673029, 24179131

Summary (from the reference record of this pathway):
The occurrence of 7-polyacylated anthocyanins as the main pigments inducing blue color(s) in flowers has been reported from various plant families [PMID 19554240]. Many of them are delphinidin derivatives which have been found in the Campanulaceae family, for instance violdelphin (this pathway) [PMID 7763601], campanin [PMID 7763601] and platyconin but also in the Asteracea family where cinerarin dominates and the Goodeniaceae family with Leschenaultia blue anthocyanin 1 as the principal blue flower pigment [PMID 17174991]. The formation and color depth of the blue hues depend on the developmental stage of the sepals during anthesis [PMID 12353624] or the genetic constitution of the plants which in turn reflects the activation and specificities of the involved enzymes. The formation of delphinidin 3-O-rutinoside from delphinidin-3-O-β-D-glucoside is considered the first committed step in the violdelphin biosynthesis followed by the crucial step of the 7-O-glucosylation of the delphinidin 3-rutinoside to yield delphinidin 3-O-rutinoside-7-O-glucoside [PMID 20971893, 22673029]. The anthocyanin 3,7-diglucosides are also the initial point for the biosynthesis of pigments other than delphinidin derivatives (see cyanidin 3,7-diglucoside polyacylation biosynthesis). The noteworthiness of this pathway is the utilization of one acyl-glucose donor, i.e. 1-O-4-hydroxybenzoyl-β-D-glucose by both glucosyltransferases and acetyltransferases which further furnish the delphinidin 7-O-side chain. The donor provides both glucosyl- and p-hydroxybenzoyl groups and in doing so serves as a zwitter donor in the violdelphin biosynthesis [PMID 24179131]. The two acylation steps in the pathway, i.e. the conversion of delphinidin 3-O-rutinoside-7-O-glucoside to delphinidin 3-O-rutinoside-7-O-(6-O-(p-hydroxybenzoyl)-glucoside) and delphinidin 3-O-rutinoside-7-O-(6-O-(4-O-(glucosyl)-oxybenzoyl)-glucoside) to violdelphin have been demonstrated in crude extracts from sepals of Delphinium grandiflorum. Although the cDNA (SCPL2) for the acyl-glucose dependent anthocyanin glucoside(s) acyltransferase was obtained the expression in an recombinant organism failed but its molecular function could be confirmed in vivo in white Delphinium varieties where the gene was absent [PMID 24179131]. Two cDNA's encoding for the acyl-glucose dependent anthocyanin 7-O-(6-O-(p-hydroxybenzoyl)-glucoside) glucosyltransferase catalyzing the conversion of delphinidin 3-O-rutinoside-7-O-(6-O-(p-hydroxybenzoyl)-glucoside) to delphinidin 3-O-rutinoside-7-O-(6-O-(4-O-(glucosyl)-oxybenzoyl)-glucoside) were also isolated, expressed in E. coli and biochemically identified. Both, glucosyltransferase and acyltransferase were localized to the vacuole which coincides with the localization of violdelphin [PMID 24179131] and the occurrence of other enzymes of the pathway [PMID 20971893, 22673029].
